Histidine metabolism in Mesorhizobium ciceri biovar biserrulae WSM1271
Subsystem of EMBL GEMs Mesorhizobium ciceri biovar biserrulae WSM1271, a genome-scale metabolic model of Mesorhizobium ciceri biovar biserrulae WSM1271. It holds 15 reactions and 21 genes.
The model file names no subsystems; reactions are grouped by the subsystem or pathway that their identifiers have in BiGG, VMH, KEGG or MetaCyc, so a group may be only a fragment of its pathway.

1. Phosphoribosylpyrophosphate synthetase, EC 2.7.6.1
   ATP + Alpha-D-Ribose 5-phosphate <=> AMP + H+ + 5-Phospho-alpha-D-ribose 1-diphosphate  (cytosol)
   Genes: YP_004141365.1

2. ATP phosphoribosyltransferase, EC 2.4.2.17
   ATP + 5-Phospho-alpha-D-ribose 1-diphosphate => Diphosphate + 1-(5-Phosphoribosyl)-ATP  (cytosol)
   Genes: YP_004141726.1

3. Phosphoribosyl-ATP pyrophosphatase, EC 3.6.1.31
   H2O + 1-(5-Phosphoribosyl)-ATP => H+ + Diphosphate + 1-(5-Phosphoribosyl)-AMP  (cytosol)
   Genes: YP_004139697.1 or YP_004143370.1

4. Phosphoribosyl-AMP cyclohydrolase, EC 3.5.4.19
   H2O + 1-(5-Phosphoribosyl)-AMP => 1-(5-Phosphoribosyl)-5-[(5-phosphoribosylamino)methylideneamino]imidazole-4-carboxamide  (cytosol)
   Genes: YP_004143370.1

5. 1-(5-phosphoribosyl)-5-[(5-phosphoribosylamino)methylideneamino)imidazole-4-carboxamide isomerase, EC 5.3.1.16
   1-(5-Phosphoribosyl)-5-[(5-phosphoribosylamino)methylideneamino]imidazole-4-carboxamide <=> 5-[(5-phospho-1-deoxyribulos-1-ylamino)methylideneamino]-1-(5-phosphoribosyl)imidazole-4-carboxamide  (cytosol)
   Genes: YP_004139700.1 or YP_004143424.1

6. Imidazole-glycerol-3-phosphate synthase, EC 4.1.3.-
   L-Glutamine + 5-[(5-phospho-1-deoxyribulos-1-ylamino)methylideneamino]-1-(5-phosphoribosyl)imidazole-4-carboxamide => 5-Amino-1-(5-Phospho-D-ribosyl)imidazole-4-carboxamide + D-erythro-1-(Imidazol-4-yl)glycerol 3-phosphate + L-Glutamate + H+  (cytosol)
   Genes: YP_004139698.1 and YP_004139702.1

7. Imidazoleglycerol-phosphate dehydratase, EC 4.2.1.19
   D-erythro-1-(Imidazol-4-yl)glycerol 3-phosphate => H2O + 3-(Imidazol-4-yl)-2-oxopropyl phosphate  (cytosol)
   Genes: YP_004139704.1

8. Histidinol-phosphate transaminase, EC 2.6.1.9
   L-Glutamate + 3-(Imidazol-4-yl)-2-oxopropyl phosphate => 2-Oxoglutarate + L-Histidinol phosphate  (cytosol)
   Genes: YP_004140745.1 or YP_004144000.1

9. Histidinol-phosphatase, EC 3.1.3.15
   H2O + L-Histidinol phosphate => L-Histidinol + Phosphate  (cytosol)
   Genes: YP_004139704.1 or YP_004140481.1

10. Histidinol dehydrogenase, EC 1.1.1.23
   H2O + L-Histidinol + 2 NAD+ => 3 H+ + L-Histidine + 2 NADH  (cytosol)
   Genes: YP_004141565.1 or YP_004141849.1

11. Histidase r, EC 4.3.1.3
   L-Histidine => Ammonium + Urocanate  (cytosol)
   Genes: YP_004142202.1 or YP_004142688.1 or YP_004143692.1

12. Urocanase, EC 4.2.1.49
   H2O + Urocanate => 4-Imidazolone-5-propanoate  (cytosol)
   Genes: YP_004143690.1

13. Imidazolonepropionase, EC 3.5.2.7
   H2O + 4-Imidazolone-5-propanoate => H+ + N-Formimidoyl-L-glutamate  (cytosol)
   Genes: YP_004143693.1

14. FORGLUIH, EC 3.5.3.13
   2 H+ + H2O + N-Formimidoyl-L-glutamate => Ammonia + N-Formyl-L-glutamate  (cytosol)
   Genes: YP_004143694.1

15. N-Formyl-L-glutamate amidohydrolase, EC 3.5.1.68
   H2O + N-Formyl-L-glutamate => Formate + L-Glutamate + 2 H+  (cytosol)
   Genes: YP_004143691.1

Genes: YP_004141726.1, YP_004143694.1, YP_004142202.1, YP_004142688.1, YP_004143692.1, YP_004141565.1, YP_004141849.1, YP_004139704.1, YP_004140481.1, YP_004140745.1, YP_004144000.1, YP_004139698.1, YP_004139702.1, YP_004143693.1, YP_004143691.1, YP_004143370.1, YP_004139697.1, YP_004139700.1, YP_004143424.1, YP_004141365.1, YP_004143690.1